Glycolysis in Gymnopus androsaceus JB14

Class: Carbohydrate degradation. Proteins placed by automatic annotation (unreviewed entries).

Sub-pathway: D-glyceraldehyde 3-phosphate and glycerone phosphate from D-glucose
Step 1 of 4: hexokinase (EC 2.7.1.1). Genes: BT96DRAFT_918022 (A0A6A4I1P4)
  a D-hexose + ATP = a D-hexose 6-phosphate + ADP + H(+) [RHEA:22740]
  D-fructose + ATP = D-fructose 6-phosphate + ADP + H(+) [RHEA:16125]
Step 2 of 4: glucose-6-phosphate isomerase (EC 5.3.1.9). Genes: pgi (BT96DRAFT_958608, A0A6A4HB83)
  alpha-D-glucose 6-phosphate = beta-D-fructose 6-phosphate [RHEA:11816]
Step 3 of 4: 6-phosphofructokinase (EC 2.7.1.11). Genes: BT96DRAFT_963050 (A0A6A4ID90)
  beta-D-fructose 6-phosphate + ATP = beta-D-fructose 1,6-bisphosphate + ADP + H(+) [RHEA:16109]
Step 4 of 4: fructose-bisphosphate aldolase (EC 4.1.2.13). Genes: BT96DRAFT_1017508 (A0A6A4HXU9), BT96DRAFT_963605 (A0A6A4IBY3)
  beta-D-fructose 1,6-bisphosphate = D-glyceraldehyde 3-phosphate + dihydroxyacetone phosphate [RHEA:14729]

Sub-pathway: D-glyceraldehyde 3-phosphate from glycerone phosphate
Step 1 of 1: triose-phosphate isomerase (EC 5.3.1.1). Genes: BT96DRAFT_820434 (A0A6A4HME5)
  D-glyceraldehyde 3-phosphate = dihydroxyacetone phosphate [RHEA:18585]

Sub-pathway: pyruvate from D-glyceraldehyde 3-phosphate
Step 1 of 5: glyceraldehyde-3-phosphate dehydrogenase (phosphorylating) (EC 1.2.1.12); glyceraldehyde-3-phosphate dehydrogenase (NAD(P)(+)) (phosphorylating) (EC 1.2.1.59). Genes: BT96DRAFT_934340 (A0A6A4IAG2)
  D-glyceraldehyde 3-phosphate + phosphate + NAD(+) = (2R)-3-phospho-glyceroyl phosphate + NADH + H(+) [RHEA:10300]
Step 4 of 5: phosphopyruvate hydratase (EC 4.2.1.11). Genes: BT96DRAFT_871023 (A0A6A4IPQ7)
  (2R)-2-phosphoglycerate = phosphoenolpyruvate + H2O [RHEA:10164]
Step 5 of 5: pyruvate kinase (EC 2.7.1.40). Genes: BT96DRAFT_1013663 (A0A6A4I841)
  pyruvate + ATP = phosphoenolpyruvate + ADP + H(+) [RHEA:18157]

Not placed at a step:
Other members. Genes: BT96DRAFT_981082 (A0A6A4GT82), BT96DRAFT_936208 (A0A6A4HWT4), BT96DRAFT_955625 (A0A6A4I1Y0)
